RNA processing > RNA surveillance > mRNA deadenylation-dependent decay > mRNA deadenylation > CCR4-NOT complex > component NOT3/5
Solanum lycopersicum, MapMan bin assignment (PLAZA 5.0)

Identifier: 16.4.2.1.2.5
Parent bin: RNA processing > RNA surveillance > mRNA deadenylation-dependent decay > mRNA deadenylation > CCR4-NOT complex

Genes assigned to this bin (1):
- LOC101245924 (uncharacterized LOC101245924)
